Organism: Teratosphaeria nubilosa. Proteins placed by automatic annotation (unreviewed entries).

Sub-pathway: D-ribose 5-phosphate from D-ribulose 5-phosphate (non-oxidative stage)
Step 1 of 1: ribose-5-phosphate isomerase (EC 5.3.1.6). Genes: EJ03DRAFT_324255 (A0A6G1LII4)
  aldehydo-D-ribose 5-phosphate = D-ribulose 5-phosphate [RHEA:14657]

Sub-pathway: D-glyceraldehyde 3-phosphate and beta-D-fructose 6-phosphate from D-ribose 5-phosphate and D-xylulose 5-phosphate (non-oxidative stage)
Step 2 of 3: transaldolase (EC 2.2.1.2). Genes: EJ03DRAFT_59822 (A0A6G1LCN3)
  D-sedoheptulose 7-phosphate + D-glyceraldehyde 3-phosphate = D-erythrose 4-phosphate + beta-D-fructose 6-phosphate [RHEA:17053]

Sub-pathway: D-ribulose 5-phosphate from D-glucose 6-phosphate (oxidative stage)
Step 1 of 3: glucose-6-phosphate dehydrogenase (NADP(+)) (EC 1.1.1.49); glucose-6-phosphate dehydrogenase [NAD(P)(+)] (EC 1.1.1.363). Genes: EJ03DRAFT_285550 (A0A6G1LKN3)
  D-glucose 6-phosphate + NADP(+) = 6-phospho-D-glucono-1,5-lactone + NADPH + H(+) [RHEA:15841]
Step 2 of 3: 6-phosphogluconolactonase (EC 3.1.1.31). Genes: EJ03DRAFT_326682 (A0A6G1LBH3)
  6-phospho-D-glucono-1,5-lactone + H2O = 6-phospho-D-gluconate + H(+) [RHEA:12556]
Step 3 of 3: phosphogluconate dehydrogenase (NADP(+)-dependent, decarboxylating) (EC 1.1.1.44). Genes: EJ03DRAFT_204910 (A0A6G1KZN4), EJ03DRAFT_324636 (A0A6G1LIC9)
  6-phospho-D-gluconate + NADP(+) = D-ribulose 5-phosphate + CO2 + NADPH [RHEA:10116]

Sub-pathway: D-xylulose 5-phosphate from D-ribulose 5-phosphate (non-oxidative stage)
Step 1 of 1: ribulose-phosphate 3-epimerase (EC 5.1.3.1). Genes: EJ03DRAFT_176890 (A0A6G1L0Q7)
  D-ribulose 5-phosphate = D-xylulose 5-phosphate [RHEA:13677]

Pathway: pentose phosphate pathway (carbohydrate degradation) in Teratosphaeria nubilosa.
